leucodelphinidin biosynthesis

Organism: Zea mays NC358
Source: MaizeGDB_E2P2_NC358 E2P2 pathway table (computationally predicted pathway/genome database)

Identifier: PWY-5152
Pathway class: Leucoanthocyanidin (flavan-3,4-diols) Biosynthesis
Linked pathways: (+)-dihydrokaempferol -> flavonoid biosynthesis -> leucopelargonidin and leucocyanidin biosynthesis; (2S)-eriodictyol -> luteolin biosynthesis -> leucopelargonidin and leucocyanidin biosynthesis
Evidence in the reference record: experimental
References: PMID 12828368, 14719829, 11402179, 15587706, 11287230, 8232589, 10476065, 10567704, 10504566, 2154946, 12435592, 3293532, 9892710, 12452676, 11164576

Summary (from the reference record of this pathway):
General background: Leucodelphinidin is a colorless intermediate in the biosynthesis of the corresponding colored anthocyanin delphinidin 3-O-glucoside and derivatives thereof (anthocyanin biosynthesis (delphinidin 3-O-glucoside)) [PMID 12828368] [PMID 14719829]. Leucoanthocyanidins in general are compounds at a branch-point embedded in that metabolic sequence and represent an important regulatory point to feed a range of flavonoid subclasses of diverse biological properties [PMID 11402179]. The occurrence of delphinidin-type pigments in the plant kingdom has been found widespread, namely in plant families such as Gentianacea, Geraniacea, Orchidaceae and Solanacea. Special attention to explore the underlying pathways has been paid to the genus Petunia which is a widely-cultivated flowering plant with a broad range of flower colors [PMID 15587706]. Leucodelphinidin which has a trihydroxylated B-ring gives rise to anthocyanins adding blue colors to a broad variety of plants [PMID 11287230]. About the pathway: The dihydroflavonol central to leucodelphinidin biosynthesis and the delphinidin derived anthocyanins is dihydromyricetin. The complete, trifold hydroxylation of the flavonoid B-ring to form dihydromyricetin can be catalyzed via various intermediates, such as dihydrokaempferol, dihydroquercetin and eriodictyol. The most important enzyme involved in the B-ring hydroxylation is the flavonoid 3',5'-hydroxylase [PMID 8232589] [PMID 10476065] [PMID 10567704]. The enzyme may successively hydroxylate naringenin and dihydrokaempferol at the 3' and 5'-position to form 5,7,3',4',5'-pentahydroxyflavanone and dihyromyricetin, respectively. However, intermediate substrates already hydroxylated at the 3'-position such as dihydroquercetin and eriodictyol are also accepted by the enzyme for 5'-hydroxylation and may constitute a prerequisite for this step [PMID 10476065]. It has been demonstrated that a cytochrome b5, presumably involved in the regulation of the flavonoid 3',5'-hydroxylase activity is necessary for the full color development of 3',5'-hydroxylated pigments [PMID 9892710]. Other factors, namely copigments such as phenolic acids [PMID 12452676], flavones and flavonols [PMID 11164576] are also involved in the stability and increase of color intensity. The flavonoid 3'-hydroxylase and the flavanone 3β-hydroxylase are modifying enzymes of this pathway which either specifically hydroxylate the B-ring 3'-position [PMID 10504566] or catalyze the conversion of flavanones to dihydroflavonols [PMID 2154946]. Although experimental evidence on the conversion of pentahydroxyflavanone to dihydromyrcetin is still missing the reaction is believed to occur [PMID 8232589] [PMID 10567704] [PMID 11287230]. The discernible step in the biosynthetic route towards leucoanthocyanidins is the stereospecific reduction of (2R,3R)-dihydroflavonols carried out by dihydroflavonol 4-reductase (DFR). The enzyme generally exhibits a pronounced substrate specificity which determines a visible pattern of anthocyanins, catechins and proanthocyanidins indicative for certain species [PMID 12435592]. However, other species such as Dahlia variabilis possess DFR's that are able to use a broad varieties of substrates including the three dihydroflavonols [PMID 3293532].

Reaction steps:
1. (+)-dihydrokaempferol + NADPH + dioxygen => (+)-taxifolin + NADP+ + H2O (EC 1.14.13.21; RXN-525)
   no enzyme is linked to this step in the database
2. (+)-taxifolin + dioxygen + NADPH + H+ => (+)-dihydromyricetin + NADP+ + H2O (EC 1.14.13; RXN-13718)
   no enzyme is linked to this step in the database
3. H+ + (2S)-eriodictyol + NADPH + dioxygen => (2S)-dihydrotricetin + NADP+ + H2O (EC 1.14.13.88; RXN-7921)
   no enzyme is linked to this step in the database
4. (2S)-dihydrotricetin + 2-oxoglutarate + dioxygen => (+)-dihydromyricetin + succinate + CO2 (EC 1.14.11.9; RXN-7922)
   enzyme: flavanone 3-dioxygenase, encoded by Zm00037ab001660, Zm00037ab021980, Zm00037ab039170, Zm00037ab041720, Zm00037ab067230, Zm00037ab067250, Zm00037ab067560, Zm00037ab068940, Zm00037ab073190, Zm00037ab163970, Zm00037ab176960, Zm00037ab202790, Zm00037ab221210, Zm00037ab259070, Zm00037ab286050, Zm00037ab436670
5. (+)-dihydromyricetin + NADPH + 2 H+ => (2R,3S,4S)-leucodelphinidin + NADP+ (EC 1.1.1.219; RXN-7784)
   enzyme: dihydroflavanol 4-reductase, encoded by Zm00037ab035390, Zm00037ab038190, Zm00037ab063460, Zm00037ab102030, Zm00037ab227600, Zm00037ab274810, Zm00037ab363180, Zm00037ab392370
   follows step 2

Genes (24): Zm00037ab001660, Zm00037ab021980, Zm00037ab039170, Zm00037ab041720, Zm00037ab067230, Zm00037ab067250, Zm00037ab067560, Zm00037ab068940, Zm00037ab073190, Zm00037ab163970, Zm00037ab176960, Zm00037ab202790, Zm00037ab221210, Zm00037ab259070, Zm00037ab286050, Zm00037ab436670, Zm00037ab035390, Zm00037ab038190, Zm00037ab063460, Zm00037ab102030, Zm00037ab227600, Zm00037ab274810, Zm00037ab363180, Zm00037ab392370
